Glycine, serine and threonine metabolism - Cryptosporidium hominis
KEGG pathway cho00260
Organism: Cryptosporidium hominis (Eukaryotes > Protists > Alveolates > Apicomplexans)
The steps and any description are KEGG's general ones. This genome's genes are matched to them by orthology.
Class: Metabolism > Amino acid metabolism

Reactions:
Glycine <=> L-Serine. 5,10-Methylenetetrahydrofolate + Glycine + H2O <=> Tetrahydrofolate + L-Serine (R00945, EC 2.1.2.1). Catalysed by glycine hydroxymethyltransferase: Chro.80306, Chro.80302.
L-Serine => L-Tryptophan. L-Serine + Indoleglycerol phosphate <=> L-Tryptophan + D-Glyceraldehyde 3-phosphate + H2O (R02722, EC 4.2.1.20). Catalysed by tryptophan synthase beta chain: Chro.50503.
2-Phospho-D-glycerate <=> 3-Phospho-D-glycerate (R01518, EC 5.4.2.11). Catalysed by 2,3-bisphosphoglycerate-dependent phosphoglycerate mutase: Chro.70471.
